Pentose phosphate pathway in Halomonas utahensis P halo
Subsystem of EMBL GEMs Halomonas utahensis P halo, a genome-scale metabolic model of Halomonas utahensis P halo. It holds 11 reactions and 12 genes.
The model file names no subsystems; reactions are grouped by the subsystem or pathway that their identifiers have in BiGG, VMH, KEGG or MetaCyc, so a group may be only a fragment of its pathway.

reaction | equation | compartment | EC | gene rule | PMID
G6PDH2r: Glucose 6-phosphate dehydrogenase | D-Glucose 6-phosphate + NADP+ ⇌ 6-phospho-D-glucono-1,5-lactone + H+ + NADPH | cytosol | 1.1.1.49 | WP_077531032.1 or WP_077531118.1 | -
PGL: 6-phosphogluconolactonase | 6-phospho-D-glucono-1,5-lactone + H2O → 6-Phospho-D-gluconate + H+ | cytosol | 3.1.1.31 | WP_077531779.1 | -
EDD: 6-phosphogluconate dehydratase | 6-Phospho-D-gluconate → 2-Dehydro-3-deoxy-D-gluconate 6-phosphate + H2O | cytosol | 4.2.1.12 | WP_077529559.1 or WP_077531121.1 | -
EDA: 2-dehydro-3-deoxy-phosphogluconate aldolase | 2-Dehydro-3-deoxy-D-gluconate 6-phosphate → Glyceraldehyde 3-phosphate + Pyruvate | cytosol | 4.1.2.55 | WP_077529010.1 or WP_077531119.1 | -
TALA: Transaldolase | Glyceraldehyde 3-phosphate + Sedoheptulose 7-phosphate ⇌ D-Erythrose 4-phosphate + D-Fructose 6-phosphate | cytosol | 2.2.1.2 | WP_077531816.1 | -
TKT2: Transketolase | D-Erythrose 4-phosphate + D-Xylulose 5-phosphate ⇌ D-Fructose 6-phosphate + Glyceraldehyde 3-phosphate | cytosol | 2.2.1.1 | WP_077530477.1 | -
TKT1: Transketolase | Alpha-D-Ribose 5-phosphate + D-Xylulose 5-phosphate ⇌ Glyceraldehyde 3-phosphate + Sedoheptulose 7-phosphate | cytosol | 2.2.1.1 | WP_077530477.1 | -
G6PI: Glucose 6 phosphate isomerase | D-Glucose 6-phosphate ⇌ Beta D glucose 6 phosphate | cytosol | 5.3.1.9 | WP_077529413.1 | -
G6PBDH: Beta-D-Glucose-6-phosphate NADP+ 1-oxoreductase | NADP+ + Beta D glucose 6 phosphate → 6-phospho-D-glucono-1,5-lactone + H+ + NADPH | cytosol | 1.1.1.49 | WP_077531118.1 | -
RPI: Ribose-5-phosphate isomerase | Alpha-D-Ribose 5-phosphate ⇌ D-Ribulose 5-phosphate | cytosol | 5.3.1.6 | WP_077529515.1 | -
RPE: Ribulose 5-phosphate 3-epimerase | D-Ribulose 5-phosphate ⇌ D-Xylulose 5-phosphate | cytosol | 5.1.3.1 | WP_077531664.1 | -